# Degradation of flavonoids - Limihaloglobus sulfuriphilus
KEGG pathway pbas00946
Organism: Limihaloglobus sulfuriphilus (Prokaryotes > Bacteria > Planctomycetota > Limihaloglobus)
Genes are placed on KEGG's reference pathway by orthology. The organism may not use every step.
Class: Metabolism > Biosynthesis of other secondary metabolites

Flavonoids are polyphenolic compounds with the C6-C3-C6 skeleton structure. Natural flavonoids, including their O-glycoside and C-glycoside forms, are synthesized as plant secondary metabolites and thus ubiquitously found in foods of plant origin. Because of the potential health benefits of dietary flavonoids, there has been much interest in characterizing the involvement of gut microbiome and identifying key metabolites and their interactions. For example, equol metabolized from soy products is known to have estrogenic activity.

[Reactions]
Daidzin => Daidzein. Daidzin + H2O <=> Daidzein + beta-D-Glucose (R13051, EC 3.2.1.21). Catalysed by beta-glucosidase: bglA_2 (SMSP2_00745), bglA_3 (SMSP2_01863).
Genistin => Genistein. Genistin + H2O <=> Genistein + beta-D-Glucose (R13052, EC 3.2.1.21). Catalysed by beta-glucosidase: bglA_2, bglA_3.
Rutin => Isoquercitrin. Rutin + H2O <=> Isoquercitrin + beta-L-Rhamnose (R13063, EC 3.2.1.40). Catalysed by alpha-L-rhamnosidase: SMSP2_00170, SMSP2_01219, SMSP2_02008.
Isoquercitrin => Quercetin. Isoquercitrin + H2O <=> Quercetin + beta-D-Glucose (R13065, EC 3.2.1.21). Catalysed by beta-glucosidase: bglA_2, bglA_3.
Naringin => Naringenin 7-O-beta-D-glucoside. Naringin + H2O <=> Naringenin 7-O-beta-D-glucoside + beta-L-Rhamnose (R13064, EC 3.2.1.40). Catalysed by alpha-L-rhamnosidase: SMSP2_00170, SMSP2_01219, SMSP2_02008.
Naringenin 7-O-beta-D-glucoside => Naringenin. Naringenin 7-O-beta-D-glucoside + H2O <=> Naringenin + beta-D-Glucose (R13081, EC 3.2.1.21). Catalysed by beta-glucosidase: bglA_2, bglA_3.

[Compounds on the reference map, across all species]
Oxaloacetate; Quercetin; Naringenin; 4-Hydroxyphenylacetate; Phloretin; Dihydrokaempferol; 3,4-Dihydroxyphenylacetate; Apigenin; Luteolin; Taxifolin; Phloretate; Phloroglucinol; Isoquercitrin; Rutin; Eriodictyol; Kaempferol; Genistein; Naringenin 7-O-beta-D-glucoside; Genistin; Naringin; Daidzein; Daidzin; 3,4-Dihydroxyphenylpropanoate; Puerarin; 4-Hydroxycinnamoylmethane; Equol; Dihydrogenistein; Alphitonin; Maesopsin; (R)-Dihydrodaidzein; (S)-Dihydrodaidzein; (3S,4R)-Tetrahydrodaidzein; O-Desmethylangolensin; 6'-Hydroxy-O-desmethylangolensin; 3-Hydroxyphloretin; 5,7,8-Trihydroxy-2-(4-hydroxyphenyl)-2,3-dihydro-4H-chromen-4-one; (2E,4E)-2,4-Dihydroxy-4-[6-(4-hydroxyphenyl)-2,4-dioxodihydro-2H-pyran-3(4H)-ylidene]but-2-enoate; 5-(4-Hydroxyphenyl)-3-oxovalero-delta-lactone; 5-Hydroxy-5-(4-hydroxyphenyl)-3-oxopentanoate; 4-Hydroxy-4-(4-hydroxyphenyl)-butan-2-one

[Related pathways]
Citrate cycle (TCA cycle)
